# Glycolysis / Gluconeogenesis - Candidatus Viadribacter manganicus
KEGG pathway cbot00010
Organism: Candidatus Viadribacter manganicus (Prokaryotes > Bacteria > Alphaproteobacteria > Viadribacter)
The steps and any description are KEGG's general ones. This genome's genes are matched to them by orthology.
Class: Metabolism > Carbohydrate metabolism

[Gluconeogenesis, oxaloacetate => fructose-6P (module M00003, complete in this genome)]
(1) Oxaloacetate => Phosphoenolpyruvate. GTP + Oxaloacetate <=> GDP + Phosphoenolpyruvate + CO2 (R00431, EC 4.1.1.32). Catalysed by phosphoenolpyruvate carboxykinase (GTP): ATE48_10530. Alternatively: ITP + Oxaloacetate <=> IDP + Phosphoenolpyruvate + CO2 (R00726, EC 4.1.1.32). Catalysed by phosphoenolpyruvate carboxykinase (GTP): ATE48_10530.
(2) Phosphoenolpyruvate <=> 2-Phospho-D-glycerate. 2-Phospho-D-glycerate <=> Phosphoenolpyruvate + H2O (R00658, EC 4.2.1.11). Catalysed by enolase 1/2/3: eno (ATE48_00595).
(3) 2-Phospho-D-glycerate <=> 3-Phospho-D-glycerate (R01518, EC 5.4.2.11). Catalysed by 2,3-bisphosphoglycerate-dependent phosphoglycerate mutase: gpmA (ATE48_13465).
(4) 3-Phospho-D-glycerate <=> 3-Phospho-D-glyceroyl phosphate. ATP + 3-Phospho-D-glycerate <=> ADP + 3-Phospho-D-glyceroyl phosphate (R01512, EC 2.7.2.3). Catalysed by phosphoglycerate kinase: pgk (ATE48_06350).
(5) 3-Phospho-D-glyceroyl phosphate <=> D-Glyceraldehyde 3-phosphate. D-Glyceraldehyde 3-phosphate + Orthophosphate + NAD+ <=> 3-Phospho-D-glyceroyl phosphate + NADH + H+ (R01061, EC 1.2.1.12). Catalysed by glyceraldehyde 3-phosphate dehydrogenase (phosphorylating): gapA (ATE48_06325).
(6) D-Glyceraldehyde 3-phosphate <=> Glycerone phosphate (R01015, EC 5.3.1.1). Catalysed by triosephosphate isomerase (TIM): ATE48_00655.
(7) Glycerone phosphate + D-Glyceraldehyde 3-phosphate <=> D-Fructose 1,6-bisphosphate. D-Fructose 1,6-bisphosphate <=> Glycerone phosphate + D-Glyceraldehyde 3-phosphate (R01068, EC 4.1.2.13). Catalysed by fructose-bisphosphate aldolase, class I: ATE48_06360.
(8) D-Fructose 1,6-bisphosphate => D-Fructose 6-phosphate. D-Fructose 1,6-bisphosphate + H2O <=> D-Fructose 6-phosphate + Orthophosphate (R00762, EC 3.1.3.11). Catalysed by fructose-1,6-bisphosphatase II / sedoheptulose-1,7-bisphosphatase: glpX (ATE48_01000), glpX (ATE48_14525).

[Pyruvate oxidation, pyruvate => acetyl-CoA (module M00307, complete in this genome)]
(1) Pyruvate + Thiamin diphosphate => 2-(alpha-Hydroxyethyl)thiamine diphosphate. Pyruvate + Thiamin diphosphate <=> 2-(alpha-Hydroxyethyl)thiamine diphosphate + CO2 (R00014, EC 1.2.4.1). Catalysed by pyruvate dehydrogenase E1 component subunit alpha: ATE48_00575; pyruvate dehydrogenase E1 component subunit beta: ATE48_00565; pyruvate dehydrogenase E1 component: ATE48_12650.
(2) 2-(alpha-Hydroxyethyl)thiamine diphosphate + Enzyme N6-(lipoyl)lysine <=> [Dihydrolipoyllysine-residue acetyltransferase] S-acetyldihydrolipoyllysine + Thiamin diphosphate (R03270, EC 1.2.4.1). Catalysed by pyruvate dehydrogenase E1 component subunit alpha: ATE48_00575; pyruvate dehydrogenase E1 component subunit beta: ATE48_00565; pyruvate dehydrogenase E1 component: ATE48_12650.
(3) [Dihydrolipoyllysine-residue acetyltransferase] S-acetyldihydrolipoyllysine <=> Acetyl-CoA + Enzyme N6-(dihydrolipoyl)lysine. Acetyl-CoA + Enzyme N6-(dihydrolipoyl)lysine <=> CoA + [Dihydrolipoyllysine-residue acetyltransferase] S-acetyldihydrolipoyllysine (R02569, EC 2.3.1.12). Catalysed by pyruvate dehydrogenase E2 component (dihydrolipoyllysine-residue acetyltransferase): ATE48_00550.
Alternative to steps 1-3: Pyruvate => Acetyl-CoA. Pyruvate + CoA + NAD+ <=> Acetyl-CoA + CO2 + NADH + H+ (R00209, EC 1.2.1.104). Catalysed by pyruvate dehydrogenase E1 component subunit alpha: ATE48_00575; pyruvate dehydrogenase E1 component subunit beta: ATE48_00565; pyruvate dehydrogenase E1 component: ATE48_12650; dihydrolipoyl dehydrogenase: ATE48_00520, ATE48_09935; pyruvate dehydrogenase E2 component (dihydrolipoyllysine-residue acetyltransferase): ATE48_00550. Alternatively: 2 Reduced ferredoxin + Acetyl-CoA + CO2 + 2 H+ <=> 2 Oxidized ferredoxin + Pyruvate + CoA (R01196, EC 1.2.7.11). Catalysed by 2-oxoglutarate/2-oxoacid ferredoxin oxidoreductase subunit alpha: ATE48_11815; 2-oxoglutarate/2-oxoacid ferredoxin oxidoreductase subunit beta: ATE48_11820.
(4) Enzyme N6-(dihydrolipoyl)lysine <=> Enzyme N6-(lipoyl)lysine. Enzyme N6-(dihydrolipoyl)lysine + NAD+ <=> Enzyme N6-(lipoyl)lysine + NADH + H+ (R07618, EC 1.8.1.4). Catalysed by dihydrolipoyl dehydrogenase: ATE48_00520, ATE48_09935.

[Glycolysis (Embden-Meyerhof pathway), glucose => pyruvate (module M00001, partly present)]
(1) alpha-D-Glucose => alpha-D-Glucose 6-phosphate. Reaction R01786 or R02189 or R09085. No gene is listed for this step.
(2) alpha-D-Glucose 6-phosphate <=> D-Fructose 6-phosphate (R13199, EC 5.3.1.9). Catalysed by glucose-6-phosphate isomerase: ATE48_13440.
(3) D-Fructose 6-phosphate => D-Fructose 1,6-bisphosphate. Reaction R00756 or R05805. No gene is listed for this step.
(4) D-Fructose 1,6-bisphosphate <=> Glycerone phosphate + D-Glyceraldehyde 3-phosphate. Reaction R01068 (ATE48_06360), as in step 7 of module M00003.
(5) Glycerone phosphate <=> D-Glyceraldehyde 3-phosphate. Reaction R01015 (ATE48_00655), as in step 6 of module M00003.
(6) D-Glyceraldehyde 3-phosphate <=> 3-Phospho-D-glyceroyl phosphate. Reaction R01061 (gapA), as in step 5 of module M00003.
(7) 3-Phospho-D-glyceroyl phosphate <=> 3-Phospho-D-glycerate. Reaction R01512 (pgk), as in step 4 of module M00003.
(8) 3-Phospho-D-glycerate <=> 2-Phospho-D-glycerate. Reaction R01518 (gpmA), as in step 3 of module M00003.
(9) 2-Phospho-D-glycerate <=> Phosphoenolpyruvate. Reaction R00658 (eno), as in step 2 of module M00003.
(10) Phosphoenolpyruvate => Pyruvate. ATP + Pyruvate <=> ADP + Phosphoenolpyruvate (R00200, EC 2.7.1.40). Catalysed by pyruvate kinase: ATE48_15700.

[Further reactions]
alpha-D-Glucose 6-phosphate <=> beta-D-Glucose 6-phosphate (R02739, EC 5.3.1.9). Catalysed by glucose-6-phosphate isomerase: ATE48_13440.
alpha-D-Glucose 6-phosphate <=> beta-D-Fructose 6-phosphate (R02740, EC 5.3.1.9). Catalysed by glucose-6-phosphate isomerase: ATE48_13440.
Pyruvate <=> Phosphoenolpyruvate. ATP + Pyruvate + Orthophosphate <=> AMP + Phosphoenolpyruvate + Diphosphate (R00206, EC 2.7.9.1). Catalysed by pyruvate, orthophosphate dikinase: ATE48_03425.
Acetate => Acetyl-CoA. ATP + Acetate + CoA <=> AMP + Diphosphate + Acetyl-CoA (R00235, EC 6.2.1.1). Catalysed by acetyl-CoA synthetase: ATE48_11475.
Acetaldehyde <=> Acetate. Acetaldehyde + NAD+ + H2O <=> Acetate + NADH + H+ (R00710, EC 1.2.1.3). Catalysed by aldehyde dehydrogenase (NAD+): ATE48_10815.
Acetaldehyde <=> Acetate. Acetaldehyde + NADP+ + H2O <=> Acetate + NADPH + H+ (R00711, EC 1.2.1.-). Catalysed by aldehyde dehydrogenase: ATE48_11485.
Ethanol <=> Acetaldehyde. Ethanol + NAD+ <=> Acetaldehyde + NADH + H+ (R00754, EC 1.1.1.1). Catalysed by S-(hydroxymethyl)glutathione dehydrogenase / alcohol dehydrogenase: ATE48_11760; alcohol dehydrogenase, propanol-preferring: ATE48_17030.
D-Glucose 1-phosphate <=> alpha-D-Glucose 6-phosphate (R00959, EC 5.4.2.2). Catalysed by phosphomannomutase / phosphoglucomutase: ATE48_13455.

[Modules complete in this genome]
Glycolysis, core module involving three-carbon compounds (M00002)
Gluconeogenesis, oxaloacetate => fructose-6P (M00003)
Pyruvate oxidation, pyruvate => acetyl-CoA (M00307)
